# Oxidative phosphorylation - Streptomyces parvus
KEGG pathway spaz00190
Organism: Streptomyces parvus (Prokaryotes > Bacteria > Actinomycetota > Streptomyces)
Derived from the reference map by orthology, which does not show that the pathway is active here.
Only part of this genome's gene assignments is listed here.
Class: Metabolism > Energy metabolism

Reactions
* Succinate + Quinone => Fumarate + Hydroquinone. Quinone + Succinate <=> Hydroquinone + Fumarate (R02164, EC 1.3.5.1). Catalysed by succinate dehydrogenase flavoprotein subunit: ABXI76_02145.
* Ubiquinone + NADH + H+ => Ubiquinol + NAD+. Ubiquinone + NADH + H+ + 4 H+ <=> Ubiquinol + NAD+ + 4 H+ (R11945, EC 7.1.1.2). Catalysed by NADH-quinone oxidoreductase subunit D: ABXI76_20615; NADH-quinone oxidoreductase subunit E: nuoE (ABXI76_14575); NADH-quinone oxidoreductase subunit F: nuoF (ABXI76_14570); NADH-quinone oxidoreductase subunit J: ABXI76_14330, ABXI76_14550; NADH-quinone oxidoreductase subunit K: nuoK (ABXI76_14325), nuoK (ABXI76_14545); NADH-quinone oxidoreductase subunit M: ABXI76_14535.

Other genes on the map
* ABXI76_18210: cytochrome ubiquinol oxidase subunit I [K00425; EC 7.1.1.7]
* cydB (ABXI76_18205): cytochrome bd ubiquinol oxidase subunit II [K00426; EC 7.1.1.7]
* atpB (ABXI76_10580): F-type H+-transporting ATPase subunit a [K02108]
* atpE (ABXI76_10575): F-type H+-transporting ATPase subunit c [K02110]
* atpA (ABXI76_10560): F-type H+/Na+-transporting ATPase subunit alpha [K02111; EC 7.1.2.2, 7.2.2.1]
* atpD (ABXI76_10550): F-type H+/Na+-transporting ATPase subunit beta [K02112; EC 7.1.2.2, 7.2.2.1]
* ABXI76_10545: F0F1 ATP synthase subunit epsilon [K02114]
* ctaD (ABXI76_00850): cytochrome c oxidase subunit I [K02274; EC 7.1.1.9]
* ctaD (ABXI76_28035): cytochrome c oxidase subunit I [K02274; EC 7.1.1.9]
* coxB (ABXI76_28030): cytochrome c oxidase subunit II [K02275; EC 7.1.1.9]
* ABXI76_28065: Rieske 2Fe-2S domain-containing protein [K03890; EC 7.1.1.8]
* ppk2 (ABXI76_03585): polyphosphate kinase [K22468; EC 2.7.4.34]
* ABXI76_28040: cytochrome c oxidase subunit 4 [K27109; EC 7.1.1.9]

Modules complete in this genome
* NADH:quinone oxidoreductase, prokaryotes (M00144)
* Succinate dehydrogenase, prokaryotes (M00149)
* Cytochrome bc1 complex respiratory unit (M00151)
* Cytochrome c oxidase, prokaryotes (M00155)
* F-type ATPase, prokaryotes and chloroplasts (M00157)
